# Vradi05g11960 targets

Organism: Vigna radiata
Source: PlantRegMap
Method: promoter scan with the factor's binding motif, no further support

Genes with the motif in their promoter (904):
Vradi0007s00030, Vradi0007s01780, Vradi0007s02150, Vradi0007s02220, Vradi0007s02330, Vradi0007s02340, Vradi0007s02550, Vradi0023s00570, Vradi0023s00780, Vradi0023s00930, Vradi0023s00950, Vradi0023s00980, Vradi0043s00230, Vradi0043s00290, Vradi0043s00330, Vradi0043s00390, Vradi0043s00500, Vradi0048s00090, Vradi0048s00430, Vradi0051s00100, Vradi0051s00380, Vradi0070s00340, Vradi0070s00390, Vradi0073s00210, Vradi0073s00220,
Vradi0083s00010, Vradi0083s00280, Vradi0083s00290, Vradi0083s00670, Vradi0083s00690, Vradi0083s01080, Vradi0083s01330, Vradi0086s00180, Vradi0086s00240, Vradi0086s00320, Vradi0086s00500, Vradi0091s00190, Vradi0100s00350, Vradi0111s00280, Vradi0122s00170, Vradi0122s00320, Vradi0129s00200, Vradi0129s00250, Vradi0129s00270, Vradi0131s00150, Vradi0131s00180, Vradi0133s00070, Vradi0137s00130, Vradi0137s00150, Vradi0146s00200,
Vradi0149s00070, Vradi0153s00010, Vradi0153s00260, Vradi0153s00470, Vradi0154s00060, Vradi0154s00140, Vradi0158s00310, Vradi0158s00410, Vradi0160s00160, Vradi0160s00300, Vradi0161s00190, Vradi0161s00280, Vradi0161s00380, Vradi0161s00500, Vradi0167s00240, Vradi0169s00050, Vradi0169s00220, Vradi0171s00200, Vradi0176s00040, Vradi0178s00050, Vradi0179s00320, Vradi0183s00080, Vradi0183s00090, Vradi0183s00270, Vradi0183s00310,
Vradi0183s00350, Vradi0184s00030, Vradi0184s00140, Vradi0184s00270, Vradi0190s00160, Vradi0194s00040, Vradi0194s00050, Vradi0194s00160, Vradi0194s00310, Vradi0195s00010, Vradi01g00010, Vradi01g00500, Vradi01g00850, Vradi01g00980, Vradi01g01480, Vradi01g01950, Vradi01g01990, Vradi01g02400, Vradi01g02430, Vradi01g02840, Vradi01g03090, Vradi01g03130, Vradi01g03420, Vradi01g03540, Vradi01g03630,
Vradi01g03900, Vradi01g04120, Vradi01g04170, Vradi01g04180, Vradi01g04360, Vradi01g04640, Vradi01g04880, Vradi01g04990, Vradi01g05400, Vradi01g05740, Vradi01g06220, Vradi01g06260, Vradi01g06320, Vradi01g06540, Vradi01g06550, Vradi01g06600, Vradi01g06840, Vradi01g07520, Vradi01g07700, Vradi01g07740, Vradi01g07970, Vradi01g08090, Vradi01g08410, Vradi01g08550, Vradi01g08700,
Vradi01g08710, Vradi01g08890, Vradi01g08900, Vradi01g09070, Vradi01g09090, Vradi01g09370, Vradi01g10530, Vradi01g10630, Vradi01g11010, Vradi01g11130, Vradi01g11320, Vradi01g11470, Vradi01g11520, Vradi01g11690, Vradi01g12230, Vradi01g12340, Vradi01g12460, Vradi01g12850, Vradi01g13520, Vradi01g13630, Vradi01g13640, Vradi01g13860, Vradi01g13990, Vradi01g14130, Vradi01g14580,
Vradi01g14590, Vradi01g14780, Vradi0201s00060, Vradi0201s00100, Vradi0208s00080, Vradi0209s00040, Vradi0209s00100, Vradi0212s00100, Vradi0214s00050, Vradi0215s00440, Vradi0222s00040, Vradi0228s00130, Vradi0236s00060, Vradi0246s00060, Vradi0246s00150, Vradi0246s00180, Vradi0246s00270, Vradi0246s00300, Vradi0246s00450, Vradi0250s00030, Vradi0252s00080, Vradi0252s00130, Vradi0253s00190, Vradi0259s00080, Vradi0261s00070,
Vradi0261s00140, Vradi0264s00030, Vradi0271s00020, Vradi0278s00040, Vradi0281s00100, Vradi0282s00030, Vradi0283s00170, Vradi0285s00020, Vradi0292s00150, Vradi0293s00120, Vradi0294s00060, Vradi0297s00030, Vradi02g00230, Vradi02g00370, Vradi02g00830, Vradi02g00840, Vradi02g00930, Vradi02g01010, Vradi02g01040, Vradi02g01760, Vradi02g01780, Vradi02g02860, Vradi02g03630, Vradi02g03640, Vradi02g04240,
Vradi02g04590, Vradi02g04700, Vradi02g04950, Vradi02g04990, Vradi02g05880, Vradi02g06090, Vradi02g06310, Vradi02g08840, Vradi02g08860, Vradi02g09790, Vradi02g09810, Vradi02g09940, Vradi02g10210, Vradi02g10350, Vradi02g10670, Vradi02g10690, Vradi02g10760, Vradi02g10960, Vradi02g11030, Vradi02g11300, Vradi02g11490, Vradi02g11790, Vradi02g12320, Vradi02g12680, Vradi02g12690,
Vradi02g12780, Vradi02g12910, Vradi02g13240, Vradi02g13360, Vradi02g13420, Vradi02g13440, Vradi02g13470, Vradi02g13780, Vradi02g13830, Vradi02g13840, Vradi02g13970, Vradi0303s00120, Vradi0304s00030, Vradi0308s00050, Vradi0315s00210, Vradi0335s00060, Vradi0337s00120, Vradi0350s00040, Vradi0352s00080, Vradi0360s00050, Vradi0363s00100, Vradi0364s00050, Vradi0364s00070, Vradi0364s00110, Vradi0368s00040,
Vradi0368s00090, Vradi0374s00060, Vradi0374s00130, Vradi0380s00120, Vradi0381s00020, Vradi0381s00060, Vradi0383s00010, Vradi0386s00010, Vradi0386s00030, Vradi0393s00010, Vradi0393s00070, Vradi03g00390, Vradi03g00460, Vradi03g00490, Vradi03g01100, Vradi03g01400, Vradi03g01810, Vradi03g02040, Vradi03g02840, Vradi03g02900, Vradi03g03120, Vradi03g03340, Vradi03g03920, Vradi03g04500, Vradi03g04520,
Vradi03g04860, Vradi03g05120, Vradi03g05430, Vradi03g05960, Vradi03g06110, Vradi03g06350, Vradi03g06550, Vradi03g06570, Vradi03g06610, Vradi03g07320, Vradi03g07350, Vradi03g07440, Vradi03g07750, Vradi03g07830, Vradi03g08040, Vradi03g09030, Vradi03g09200, Vradi03g09630, Vradi0403s00060, Vradi0406s00010, Vradi0415s00040, Vradi0417s00070, Vradi0421s00130, Vradi0442s00020, Vradi0445s00020,
Vradi0452s00020, Vradi0464s00010, Vradi0498s00010, Vradi04g00080, Vradi04g00410, Vradi04g00980, Vradi04g01040, Vradi04g01210, Vradi04g01370, Vradi04g02530, Vradi04g02660, Vradi04g02970, Vradi04g03710, Vradi04g04070, Vradi04g04710, Vradi04g04890, Vradi04g06260, Vradi04g06290, Vradi04g06320, Vradi04g07740, Vradi04g07970, Vradi04g08110, Vradi04g08250, Vradi04g08360, Vradi04g08740,
Vradi04g08750, Vradi04g09310, Vradi04g09540, Vradi04g09550, Vradi04g09810, Vradi04g10000, Vradi04g10340, Vradi04g10460, Vradi04g10570, Vradi04g10840, Vradi04g11020, Vradi04g11320, Vradi04g11590, Vradi04g11600, Vradi04g11630, Vradi04g11640, Vradi05g00010, Vradi05g00360, Vradi05g00560, Vradi05g00740, Vradi05g01020, Vradi05g01300, Vradi05g01550, Vradi05g01800, Vradi05g01830,
Vradi05g02040, Vradi05g02630, Vradi05g02860, Vradi05g02900, Vradi05g03190, Vradi05g03210, Vradi05g03440, Vradi05g03960, Vradi05g04020, Vradi05g04190, Vradi05g04210, Vradi05g04220, Vradi05g04280, Vradi05g04660, Vradi05g04680, Vradi05g04690, Vradi05g04830, Vradi05g05330, Vradi05g05430, Vradi05g05530, Vradi05g05680, Vradi05g06380, Vradi05g06640, Vradi05g07130, Vradi05g07280,
Vradi05g07440, Vradi05g08130, Vradi05g08280, Vradi05g08870, Vradi05g09260, Vradi05g09840, Vradi05g10140, Vradi05g10290, Vradi05g10410, Vradi05g10480, Vradi05g10980, Vradi05g11100, Vradi05g11350, Vradi05g11810, Vradi05g12090, Vradi05g12140, Vradi05g12510, Vradi05g12600, Vradi05g12880, Vradi05g12890, Vradi05g13370, Vradi05g15070, Vradi05g15130, Vradi05g15500, Vradi05g15560,
Vradi05g15910, Vradi05g15970, Vradi05g16010, Vradi05g16110, Vradi05g16130, Vradi05g16330, Vradi05g16820, Vradi05g16850, Vradi05g17250, Vradi05g17930, Vradi05g18100, Vradi05g18210, Vradi05g18220, Vradi05g18600, Vradi05g18970, Vradi05g19570, Vradi05g19590, Vradi05g20040, Vradi05g20630, Vradi05g20720, Vradi05g20790, Vradi05g21030, Vradi05g21300, Vradi05g21710, Vradi05g21730,
Vradi05g21950, Vradi05g22160, Vradi05g22480, Vradi05g22810, Vradi05g22950, Vradi05g23100, Vradi0606s00010, Vradi0695s00010, Vradi06g00060, Vradi06g00140, Vradi06g00270, Vradi06g00300, Vradi06g00310, Vradi06g00330, Vradi06g00630, Vradi06g01450, Vradi06g01530, Vradi06g01970, Vradi06g03180, Vradi06g03660, Vradi06g03850, Vradi06g03920, Vradi06g04720, Vradi06g05180, Vradi06g05190,
Vradi06g05220, Vradi06g05310, Vradi06g05630, Vradi06g05890, Vradi06g06120, Vradi06g06450, Vradi06g06520, Vradi06g06530, Vradi06g06640, Vradi06g06740, Vradi06g07030, Vradi06g07040, Vradi06g07160, Vradi06g07370, Vradi06g07450, Vradi06g07530, Vradi06g07990, Vradi06g08010, Vradi06g08180, Vradi06g08360, Vradi06g08520, Vradi06g08870, Vradi06g09610, Vradi06g09640, Vradi06g09710,
Vradi06g09800, Vradi06g10160, Vradi06g10200, Vradi06g10550, Vradi06g10570, Vradi06g10630, Vradi06g10680, Vradi06g10860, Vradi06g11120, Vradi06g11280, Vradi06g11380, Vradi06g11540, Vradi06g11740, Vradi06g11810, Vradi06g11950, Vradi06g12390, Vradi06g12610, Vradi06g12970, Vradi06g12980, Vradi06g13190, Vradi06g13250, Vradi06g13370, Vradi06g13480, Vradi06g13640, Vradi06g13720,
Vradi06g13870, Vradi06g14360, Vradi06g14370, Vradi06g14820, Vradi06g15130, Vradi06g15310, Vradi06g15450, Vradi06g16040, Vradi06g16080, Vradi06g16120, Vradi06g16200, Vradi06g16270, Vradi06g16490, Vradi06g16570, Vradi06g16720, Vradi07g00200, Vradi07g00220, Vradi07g00400, Vradi07g00460, Vradi07g00610, Vradi07g01130, Vradi07g01190, Vradi07g01510, Vradi07g01660, Vradi07g02060,
Vradi07g02700, Vradi07g03200, Vradi07g03540, Vradi07g03640, Vradi07g04060, Vradi07g04320, Vradi07g04620, Vradi07g04640, Vradi07g05090, Vradi07g05370, Vradi07g05410, Vradi07g05470, Vradi07g05480, Vradi07g05800, Vradi07g05970, Vradi07g06090, Vradi07g06140, Vradi07g06150, Vradi07g06670, Vradi07g06960, Vradi07g07350, Vradi07g07440, Vradi07g07640, Vradi07g07730, Vradi07g07830,
Vradi07g07970, Vradi07g08030, Vradi07g08600, Vradi07g08800, Vradi07g09020, Vradi07g09030, Vradi07g09190, Vradi07g09270, Vradi07g09290, Vradi07g09490, Vradi07g09710, Vradi07g09800, Vradi07g10000, Vradi07g10060, Vradi07g10190, Vradi07g10230, Vradi07g10530, Vradi07g10630, Vradi07g10780, Vradi07g11050, Vradi07g11190, Vradi07g11220, Vradi07g11360, Vradi07g11700, Vradi07g11780,
Vradi07g11980, Vradi07g12280, Vradi07g12330, Vradi07g12350, Vradi07g12830, Vradi07g12860, Vradi07g12870, Vradi07g13340, Vradi07g13430, Vradi07g13480, Vradi07g13490, Vradi07g13510, Vradi07g13690, Vradi07g13710, Vradi07g13910, Vradi07g14410, Vradi07g14420, Vradi07g14550, Vradi07g14920, Vradi07g15090, Vradi07g15100, Vradi07g15120, Vradi07g15150, Vradi07g16120, Vradi07g16520,
Vradi07g16720, Vradi07g16880, Vradi07g17420, Vradi07g17670, Vradi07g17780, Vradi07g18440, Vradi07g18500, Vradi07g18990, Vradi07g19220, Vradi07g19700, Vradi07g19990, Vradi07g20430, Vradi07g20480, Vradi07g20820, Vradi07g20860, Vradi07g20900, Vradi07g21020, Vradi07g21410, Vradi07g21500, Vradi07g21930, Vradi07g22170, Vradi07g22380, Vradi07g22430, Vradi07g23140, Vradi07g23220,
Vradi07g23260, Vradi07g23400, Vradi07g23480, Vradi07g23510, Vradi07g23740, Vradi07g24030, Vradi07g24300, Vradi07g24990, Vradi07g25060, Vradi07g25110, Vradi07g25140, Vradi07g25340, Vradi07g25530, Vradi07g25850, Vradi07g25940, Vradi07g26130, Vradi07g26140, Vradi07g26300, Vradi07g26560, Vradi07g26720, Vradi07g26940, Vradi07g26950, Vradi07g27640, Vradi07g27790, Vradi07g28080,
Vradi07g28590, Vradi07g29060, Vradi07g29440, Vradi07g29820, Vradi07g30700, Vradi07g31080, Vradi07g31200, Vradi07g31430, Vradi07g31440, Vradi07g31460, Vradi07g31470, Vradi08g00270, Vradi08g00310, Vradi08g00380, Vradi08g01030, Vradi08g01180, Vradi08g02110, Vradi08g02530, Vradi08g02570, Vradi08g02680, Vradi08g03480, Vradi08g04160, Vradi08g04300, Vradi08g04730, Vradi08g04760,
Vradi08g04910, Vradi08g05250, Vradi08g05350, Vradi08g05440, Vradi08g05540, Vradi08g05790, Vradi08g05820, Vradi08g06220, Vradi08g06230, Vradi08g06290, Vradi08g07050, Vradi08g07270, Vradi08g07680, Vradi08g07870, Vradi08g07900, Vradi08g07940, Vradi08g07980, Vradi08g08170, Vradi08g08370, Vradi08g08820, Vradi08g09090, Vradi08g09110, Vradi08g09120, Vradi08g09140, Vradi08g09340,
Vradi08g09780, Vradi08g09860, Vradi08g10220, Vradi08g10230, Vradi08g10240, Vradi08g10290, Vradi08g10510, Vradi08g10530, Vradi08g10600, Vradi08g10790, Vradi08g11380, Vradi08g11710, Vradi08g12210, Vradi08g12510, Vradi08g12530, Vradi08g13090, Vradi08g13230, Vradi08g13320, Vradi08g14980, Vradi08g15260, Vradi08g15980, Vradi08g16170, Vradi08g16790, Vradi08g17090, Vradi08g17130,
Vradi08g18010, Vradi08g18030, Vradi08g18530, Vradi08g18570, Vradi08g18590, Vradi08g18980, Vradi08g19130, Vradi08g19540, Vradi08g19840, Vradi08g20150, Vradi08g20570, Vradi08g20650, Vradi08g20750, Vradi08g21050, Vradi08g21080, Vradi08g21590, Vradi08g22210, Vradi08g22240, Vradi08g22430, Vradi08g22500, Vradi08g23120, Vradi08g23310, Vradi08g23390, Vradi09g00020, Vradi09g00580,
Vradi09g00840, Vradi09g01190, Vradi09g01220, Vradi09g01510, Vradi09g01810, Vradi09g02170, Vradi09g02180, Vradi09g02310, Vradi09g02410, Vradi09g02960, Vradi09g03390, Vradi09g03480, Vradi09g03560, Vradi09g03580, Vradi09g03810, Vradi09g04630, Vradi09g04900, Vradi09g05040, Vradi09g05270, Vradi09g05280, Vradi09g05350, Vradi09g05400, Vradi09g05470, Vradi09g06580, Vradi09g06660,
Vradi09g06920, Vradi09g07160, Vradi09g07250, Vradi09g07320, Vradi09g08060, Vradi09g08230, Vradi09g08430, Vradi09g08610, Vradi09g08870, Vradi09g08910, Vradi09g08920, Vradi09g09260, Vradi09g09600, Vradi09g09750, Vradi09g09860, Vradi1066s00010, Vradi1089s00010, Vradi10g00200, Vradi10g00320, Vradi10g00370, Vradi10g00420, Vradi10g01050, Vradi10g01240, Vradi10g01790, Vradi10g02690,
Vradi10g02790, Vradi10g03280, Vradi10g03400, Vradi10g03790, Vradi10g04050, Vradi10g04470, Vradi10g04540, Vradi10g05090, Vradi10g05420, Vradi10g06090, Vradi10g06270, Vradi10g06280, Vradi10g06550, Vradi10g06800, Vradi10g07200, Vradi10g07540, Vradi10g07620, Vradi10g07770, Vradi10g07960, Vradi10g08320, Vradi10g08510, Vradi10g08700, Vradi10g08800, Vradi10g08980, Vradi10g09190,
Vradi10g09420, Vradi10g09710, Vradi10g09830, Vradi10g10010, Vradi10g10130, Vradi10g10290, Vradi10g10480, Vradi10g10500, Vradi10g10680, Vradi10g11020, Vradi10g11100, Vradi10g11130, Vradi10g11240, Vradi10g11410, Vradi10g11580, Vradi10g11730, Vradi10g11820, Vradi10g12630, Vradi10g12750, Vradi10g12950, Vradi10g13170, Vradi10g13360, Vradi11g00320, Vradi11g00720, Vradi11g00760,
Vradi11g00840, Vradi11g00900, Vradi11g01020, Vradi11g01150, Vradi11g01220, Vradi11g01410, Vradi11g01530, Vradi11g02680, Vradi11g02950, Vradi11g02990, Vradi11g03250, Vradi11g03470, Vradi11g03560, Vradi11g04010, Vradi11g04060, Vradi11g04350, Vradi11g04700, Vradi11g04750, Vradi11g04870, Vradi11g04940, Vradi11g05670, Vradi11g06270, Vradi11g06530, Vradi11g06540, Vradi11g06700,
Vradi11g07090, Vradi11g07270, Vradi11g07480, Vradi11g07810, Vradi11g07830, Vradi11g07940, Vradi11g08160, Vradi11g08300, Vradi11g08550, Vradi11g08630, Vradi11g08650, Vradi11g09520, Vradi11g09720, Vradi11g10420, Vradi11g10530, Vradi11g10700, Vradi11g11000, Vradi11g11180, Vradi11g11830, Vradi11g11870, Vradi11g11890, Vradi11g12000, Vradi11g12200, Vradi11g12320, Vradi11g12620,
Vradi11g13260, Vradi11g13390, Vradi1393s00010, Vradi1788s00010
